Flp/Tad pili in Flocculibacter collagenilyticus SM1988

Genome GCF_016469335.1 (Gammaproteobacteria); 1 of 12 orthologous groups present.

- TadD, Flp/Tad pilus assembly pilotin TadD, contains TPR repeats (COG5010): HUU81_RS06820 (WP_199611487.1, 457 aa), HUU81_RS09630 (WP_199608749.1, 408 aa)
Not found in this genome: CpaA (COG4960), CpaB (COG3745), CpaC (COG4964), CpaE (COG4963), CpaF (COG4962), Flp (COG3847), RcpB (COG6008), TadB (COG4965), TadC (COG2064), TadE (COG4961), TadF (COG6007)
